One subsystem of Gut microbiome atlas model msp_1207, a genome-scale metabolic model of unclassified Bacteroides (metagenomic species pangenome msp_1207): 7 reactions.
The model file names no subsystems; reactions are grouped by the subsystem or pathway that their identifiers have in BiGG, VMH, KEGG or MetaCyc, so a group may be only a fragment of its pathway.

1. Glycerol:NAD+ oxidoreductase, EC 1.1.1.1, 1.1.1.2, 1.1.1.21, 1.1.1.72
   NADH + H+ + D-Glyceraldehyde → NAD + Glycerol  (cytosol)

2. Glycerol:NADP+ oxidoreductase, EC 1.1.1.1, 1.1.1.2, 1.1.1.21, 1.1.1.72
   NADPH + H+ + D-Glyceraldehyde → NADP + Glycerol  (cytosol)

3. acyl-CoA:sn-glycerol-3-phosphate 1-O-acyltransferase, EC 2.3.1.15
   Glycerol-3-phosphate + Acyl-CoA → CoA + 1-Acyl-sn-glycerol 3-phosphate  (cytosol)

4. 1-acylglycerol-3-phosphate O-acyltransferase, EC 2.3.1.51
   1-Acyl-sn-glycerol 3-phosphate + Acyl-CoA → CoA + 1,2-diacyl-sn-glycerol 3-phosphate  (cytosol)

5. ATP:1,2-diacylglycerol 3-phosphotransferase, EC 2.7.1.107
   ATP + 1,2-Diacyl-sn-glycerol → ADP + 1,2-diacyl-sn-glycerol 3-phosphate  (cytosol)

6. 1,2-Diacyl-sn-glycerol acylhydrolase, EC 3.1.1.3, 3.1.1.79
   H2O + 1,2-Diacyl-sn-glycerol → Carboxylic acid + H+ + Glyceride  (cytosol)

7. Digalactosyl-diacylglycerol galactohydrolase, EC 3.2.1.22
   H2O + DGDG → Galactose + MGDG  (cytosol)

Subsystem: Glycerolipid metabolism